Organism: Salipiger abyssi. Proteins placed by automatic annotation (unreviewed entries).

Sub-pathway: isocitrate from oxaloacetate
Step 1 of 2: citrate synthase (unknown stereospecificity) (EC 2.3.3.16); citrate (Si)-synthase (EC 2.3.3.1). Genes: Ga0080574_TMP845 (A0A1P8UP47), Ga0080574_TMP4274 (A0A1P8UYZ6)
  oxaloacetate + acetyl-CoA + H2O = citrate + CoA + H(+) [RHEA:16845]
Step 2 of 2: aconitate hydratase (EC 4.2.1.3); 2-methylisocitrate dehydratase (EC 4.2.1.99). Genes: Ga0080574_TMP4626 (A0A1P8UZX8)
  citrate = D-threo-isocitrate [RHEA:10336]
  (2S,3R)-3-hydroxybutane-1,2,3-tricarboxylate = 2-methyl-cis-aconitate + H2O [RHEA:17941]

Sub-pathway: succinate from succinyl-CoA (ligase route)
Step 1 of 1: succinate--CoA ligase (ADP-forming) (EC 6.2.1.5); succinate--CoA ligase (GDP-forming) (EC 6.2.1.4). Genes: sucD (Ga0080574_TMP3136, A0A1P8UVQ7)
  succinate + ATP + CoA = succinyl-CoA + ADP + phosphate [RHEA:17661]
  GTP + succinate + CoA = succinyl-CoA + GDP + phosphate [RHEA:22120]
Step 1 of 1: succinate--CoA ligase (ADP-forming) (EC 6.2.1.5); succinate--CoA ligase (GDP-forming) (EC 6.2.1.4); malate--CoA ligase (EC 6.2.1.9). Genes: sucC (Ga0080574_TMP3138, A0A1P8UVR0)
  succinate + ATP + CoA = succinyl-CoA + ADP + phosphate [RHEA:17661]
  GTP + succinate + CoA = succinyl-CoA + GDP + phosphate [RHEA:22120]
  (S)-malate + ATP + CoA = (S)-malyl-CoA + ADP + phosphate [RHEA:26193]

Sub-pathway: fumarate from succinate (eukaryal route)
Step 1 of 1: succinate dehydrogenase (EC 1.3.5.1). Genes: Ga0080574_TMP3154 (A0A1P8UVS6), Ga0080574_TMP3149 (A0A1P8UVS8)
  a quinone + succinate = fumarate + a quinol [RHEA:40523]

Sub-pathway: (S)-malate from fumarate
Step 1 of 1: fumarate hydratase (EC 4.2.1.2). Genes: fumC (Ga0080574_TMP4495, A0A1P8UZK5)
  (S)-malate = fumarate + H2O [RHEA:12460]

Not placed at a step:
Other members. Genes: Ga0080574_TMP844 (A0A1P8UPA0), Ga0080574_TMP3148 (A0A1P8UVR9)

Pathway: tricarboxylic acid cycle (carbohydrate metabolism) in Salipiger abyssi.
